Organism: Haloferax marisrubri. Proteins placed by automatic annotation (unreviewed entries).

Sub-pathway: protein N(6)-(lipoyl)lysine from octanoyl-[acyl-carrier-protein]
Step 2 of 2: lipoyl synthase (EC 2.8.1.8). Genes: lipA (AUR65_004310, A0A2P4NV87)
  [[Fe-S] cluster scaffold protein carrying a second [4Fe-4S](2+) cluster] + N(6)-octanoyl-L-lysyl-[protein] + 2 oxidized [2Fe-2S]-[ferredoxin] + 2 S-adenosyl-L-methionine + 4 H(+) = [[Fe-S] cluster scaffold protein] + N(6)-[(R)-dihydrolipoyl]-L-lysyl-[protein] + 4 Fe(3+) + 2 hydrogen sulfide + 2 5'-deoxyadenosine + 2 L-methionine + 2 reduced [2Fe-2S]-[ferredoxin] [RHEA:16585]

Pathway: protein lipoylation via endogenous pathway (protein modification) in Haloferax marisrubri.
